A KEGG organism pathway
Organism: Acinetobacter tibetensis (Prokaryotes > Bacteria > other Gammaproteobacteria > Acinetobacter)
The steps and any description are KEGG's general ones. This genome's genes are matched to them by orthology.

[Reactions]
* Trinitrotoluene => 4-Hydroxylamino-2,6-dinitrotoluene. Trinitrotoluene + 2 NADPH + 2 H+ <=> 4-Hydroxylamino-2,6-dinitrotoluene + 2 NADP+ + H2O (R08014, EC 1.-.-.-). Catalysed by nitroreductase / dihydropteridine reductase: nfsB (M5E07_07415).
* Trinitrotoluene => 4-Hydroxylamino-2,6-dinitrotoluene. Trinitrotoluene + 2 NADH + 2 H+ <=> 4-Hydroxylamino-2,6-dinitrotoluene + 2 NAD+ + H2O (R08017, EC 1.-.-.-). Catalysed by nitroreductase / dihydropteridine reductase: nfsB.
* Trinitrotoluene => 2-Hydroxylamino-4,6-dinitrotoluene. Trinitrotoluene + 2 NADH + 2 H+ <=> 2-Hydroxylamino-4,6-dinitrotoluene + 2 NAD+ + H2O (R08042, EC 1.-.-.-). Catalysed by nitroreductase / dihydropteridine reductase: nfsB.

Name of this pathway: Nitrotoluene degradation - Acinetobacter tibetensis
KEGG pathway atz00633
Class: Metabolism > Xenobiotics biodegradation and metabolism
